FAD biosynthesis in Candidatus Formimonas warabiya

Class: Cofactor biosynthesis. Proteins placed by automatic annotation (unreviewed entries).

Sub-pathway: FAD from FMN
Step 1 of 1: FAD synthase (EC 2.7.7.2); riboflavin kinase (EC 2.7.1.26). Genes: DCMF_04865 (A0A3G1L129), DCMF_24515 (A0A3G1L2K7)
  FMN + ATP + H(+) = FAD + diphosphate [RHEA:17237]
  riboflavin + ATP = FMN + ADP + H(+) [RHEA:14357]
